Organism: Nocardioides albertanoniae. Proteins placed by automatic annotation (unreviewed entries).

Sub-pathway: L-ectoine from L-aspartate 4-semialdehyde
Step 1 of 3: diaminobutyrate--2-oxoglutarate transaminase (EC 2.6.1.76). Genes: FB381_0864 (A0A543A328)
  L-2,4-diaminobutanoate + 2-oxoglutarate = L-aspartate 4-semialdehyde + L-glutamate [RHEA:11160]
Step 2 of 3: diaminobutyrate acetyltransferase (EC 2.3.1.178). Genes: ectA (FB381_0865, A0A543A349)
  L-2,4-diaminobutanoate + acetyl-CoA = (2S)-4-acetamido-2-aminobutanoate + CoA + H(+) [RHEA:16901]
Step 3 of 3: ectoine synthase (EC 4.2.1.108). Genes: ectC (FB381_0863, A0A543A330)
  (2S)-4-acetamido-2-aminobutanoate = L-ectoine + H2O [RHEA:17281]

Pathway: ectoine biosynthesis (amine and polyamine biosynthesis) in Nocardioides albertanoniae.
